A KEGG organism pathway
Organism: Etheostoma spectabile (orangethroat darter) (Eukaryotes > Animals > Fishes > other Teleostei)
The steps and any description are KEGG's general ones. This genome's genes are matched to them by orthology.

Interactions and regulation (reference wiring, genes placed by orthology)
* llgl2/llgl1 inhibits prkci.
* prkci indirectly activates rassf2b/rassf4a.
* rassf2b/rassf4a inhibits stk3.
* stk3 activates lats2/lats1 and 116704684 [MOB1] by phosphorylation.
* lats2/lats1 inhibits yap1/116700031 [YAP1] by phosphorylation.
* actb1/actb2/116689954 [ACTB_G1] indirectly inhibits lats2/lats1.
* tp63 activates stk3.
* mapk9 group (mapk9, mapk10, mapk8a, 116671539 [JNK]) indirectly inhibits lats2/lats1.
* nf2a/nf2b binds wwc1.
* nf2a/nf2b activates sav1.
* wwc1 activates sav1.
* The complex of yap1/116700031 [YAP1] + tead1b group (tead1b, tead3b, tead3a, tead4, 116686711 [TEAD]) induces expression of ccne1/ccne2, myca, wwc1, fjx1 and wnt1.
* wtip/limd1a/ajuba inhibits sav1 and lats2/lats1.
* llgl2/llgl1 indirectly inhibits yap1/116700031 [YAP1].
* The complex of tshz3b group (tshz3b, tshz1, tshz2, tshz3a) + yap1/116700031 [YAP1] induces expression of myca.

Genes
* wnt1 (116692258): proto-oncogene Wnt-1 [K03209]
* ppp2r1bb (116687132): serine/threonine-protein phosphatase 2A 65 kDa regulatory subunit A beta isoform [K03456]
* 116672026: partitioning defective protein 3 [K04237]
* pard3ab (116699792): partitioning defective protein 3 [K04237]
* ppp2r2ca (116670454): serine/threonine-protein phosphatase 2A regulatory subunit B [K04354]
* 116686804: serine/threonine-protein phosphatase 2A regulatory subunit B [K04354]
* 116696638: serine/threonine-protein phosphatase 2A regulatory subunit B [K04354]
* 116696823: serine/threonine-protein phosphatase 2A regulatory subunit B [K04354]
* ppp2r2ab (116704351): serine/threonine-protein phosphatase 2A regulatory subunit B [K04354]
* ppp2r2d (116704979): serine/threonine-protein phosphatase 2A 55 kDa regulatory subunit B delta isoform [K04354]
* myca (116672376): myc proto-oncogene protein isoform X1 [K04377]
* ppp2cb (116689965): serine/threonine-protein phosphatase 2A catalytic subunit beta isoform [K04382; EC 3.1.3.16]
* 116697222: serine/threonine-protein phosphatase 2A catalytic subunit alpha isoform-like [K04382; EC 3.1.3.16]
* ppp2cab (116700179): serine/threonine-protein phosphatase 2A catalytic subunit alpha isoform [K04382; EC 3.1.3.16]
* stk3 (116701356): serine/threonine-protein kinase 3 [K04412]
* 116671539: mitogen-activated protein kinase 8 [K04440; EC 2.7.11.24]
* mapk9 (116697416): mitogen-activated protein kinase 9-like [K04440; EC 2.7.11.24]
* mapk10 (116703876): mitogen-activated protein kinase 10 isoform X1 [K04440; EC 2.7.11.24]
* mapk8a (116705432): mitogen-activated protein kinase 8-like isoform X1 [K04440; EC 2.7.11.24]
* smad1 (116704571): mothers against decapentaplegic homolog 1 isoform X1 [K04676]
* rereb (116688127): arginine-glutamic acid dipeptide repeats protein-like isoform X1 [K05628]
* rerea (116692032): arginine-glutamic acid dipeptide repeats protein isoform X1 [K05628]
* 116689954: actin, non-muscle 6.2 [K05692]
* actb1 (116701733): actin, cytoplasmic 2 [K05692]
* actb2 (116703193): actin, cytoplasmic 1 [K05692]
* prkci (116698707): protein kinase C iota type [K06069; EC 2.7.11.13]
* pals1a (116669960): MAGUK p55 subfamily member 5-A-like [K06091]
* pals1b (116706044): MAGUK p55 subfamily member 5 isoform X1 [K06091]
* pard6b (116692610): partitioning defective 6 homolog beta [K06093]
* pard6a (116694572): partitioning defective protein 6 [K06093]
* pard6gb (116701357): partitioning defective protein 6 [K06093]
* llgl2 (116671032): LLGL scribble cell polarity complex component 2 isoform X1 [K06094]
* llgl1 (116702323): lethal(2) giant larvae protein homolog 1 isoform X1 [K06094]
* si:dkey-92j12.5 (116702427): multiple PDZ domain protein [K06095]
* mpdz (116706958): multiple PDZ domain protein isoform X1 [K06095]
* ccne1 (116686014): G1/S-specific cyclin-E1 [K06626]
* ccne2 (116701885): G1/S-specific cyclin-E2 isoform X1 [K06626]
* ywhae1 (116674797): 14-3-3 protein epsilon-like isoform X1 [K06630]
* 116700739: 14-3-3 protein epsilon isoform X1 [K06630]
* 116704684: MOB kinase activator 1B [K06685]
* lats2 (116698179): serine/threonine-protein kinase LATS2 [K08791; EC 2.7.11.1]
* lats1 (116706334): serine/threonine-protein kinase LATS1 isoform X1 [K08791; EC 2.7.11.1]
* csnk1e (116670837): casein kinase I-like [K08960; EC 2.7.11.1]
* csnk1e (116702447): casein kinase I [K08960; EC 2.7.11.1]
* tshz3b (116686025): teashirt homolog 3 [K09236]
* tshz1 (116691117): teashirt homolog 1 [K09236]
* tshz2 (116692538): teashirt homolog 2 isoform X1 [K09236]
* tshz3a (116694275): teashirt homolog 3-like [K09236]
* tshz1 (116701528): teashirt homolog 1-like [K09236]
* 116686711: transcriptional enhancer factor TEF-1-like [K09448]
* tead1b (116687749): transcriptional enhancer factor TEF-1 isoform X1 [K09448]
* tead3b (116687800): transcriptional enhancer factor TEF-5-like isoform X1 [K09448]
* tead3a (116692447): transcriptional enhancer factor TEF-5-like isoform X1 [K09448]
* tead4 (116694303): transcriptional enhancer factor TEF-3 isoform X1 [K09448]
* rassf2b (116689447): Ras association domain-containing protein 2/4 [K09851]
* rassf4a (116704971): Ras association domain-containing protein 2/4 [K09851]
* tp63 (116696047): tumor protein 63 isoform X1 [K10149]
* dlg1a (116695964): disks large protein 1 [K12076]
* scrib (116672289): protein scribble homolog isoform X1 [K16175]
* ywhaq (116670130): 14-3-3 protein theta [K16197]
* ywhaba (116688004): 14-3-3 protein beta/alpha-1 [K16197]
* 116690652: 14-3-3 protein zeta-like [K16197]
* 116693179: 14-3-3 protein beta/alpha-1-like [K16197]
* 116702182: 14-3-3-like protein [K16197]
* lix1l (116702181): LIX1-like protein [K16673]
* fjx1 (116693701): four-jointed box protein 1 [K16674]
* 116670159: probable palmitoyltransferase ZDHHC14 isoform X1 [K16675; EC 2.3.1.225]
* zdhhc18a (116691399): palmitoyltransferase ZDHHC18 isoform X1 [K16675; EC 2.3.1.225]
* zdhhc18b (116701828): palmitoyltransferase ZDHHC18-like isoform X1 [K16675; EC 2.3.1.225]
* 116706792: probable palmitoyltransferase ZDHHC14 [K16675; EC 2.3.1.225]
* limd1b (116701755): LIM domain-containing protein 1-like [K16676]
* wtip (116688363): LIM domain-containing protein [K16682]
* limd1a (116690441): LIM domain-containing protein [K16682]
* ajuba (116706997): LIM domain-containing protein [K16682]
* nf2a (116690130): merlin [K16684]
* nf2b (116700500): merlin [K16684]
* wwc1 (116700838): protein KIBRA [K16685]
* sav1 (116669720): scaffold protein salvador [K16686]
* yap1 (116682904): transcriptional coactivator YAP1 [K16687]
* 116700031: transcriptional coactivator YAP1 [K16687]
* 116671646: discs large protein 5 [K24050]
* dlg5a (116704989): discs large protein 5 [K24050]

This pathway is Hippo signaling pathway - fly - Etheostoma spectabile (orangethroat darter).
KEGG pathway esp04391
Class: Environmental Information Processing > Signal transduction
